Organism: Heliocybe sulcata. Proteins placed by automatic annotation (unreviewed entries).

Sub-pathway: (S)-dihydroorotate from bicarbonate
Step 2 of 3: aspartate carbamoyltransferase (EC 2.1.3.2); carbamoyl-phosphate synthase (glutamine-hydrolyzing) (EC 6.3.5.5); carbamoyl-phosphate synthase (ammonia) (EC 6.3.4.16); glutaminase (EC 3.5.1.2). Genes: OE88DRAFT_1659529 (A0A5C3NC89)
  carbamoyl phosphate + L-aspartate = N-carbamoyl-L-aspartate + phosphate + H(+) [RHEA:20013]
  hydrogencarbonate + L-glutamine + 2 ATP + H2O = carbamoyl phosphate + L-glutamate + 2 ADP + phosphate + 2 H(+) [RHEA:18633]
  hydrogencarbonate + NH4(+) + 2 ATP = carbamoyl phosphate + 2 ADP + phosphate + 2 H(+) [RHEA:18029]
  L-glutamine + H2O = L-glutamate + NH4(+) [RHEA:15889]

Sub-pathway: orotate from (S)-dihydroorotate (quinone route)
Step 1 of 1: dihydroorotate dehydrogenase (quinone) (EC 1.3.5.2). Genes: OE88DRAFT_1658893 (A0A5C3N5H7)
  (S)-dihydroorotate + a quinone = orotate + a quinol [RHEA:30187]

Sub-pathway: UMP from orotate
Step 2 of 2: orotidine-5'-phosphate decarboxylase (EC 4.1.1.23). Genes: OE88DRAFT_1652545 (A0A5C3NDM6)
  orotidine 5'-phosphate + H(+) = UMP + CO2 [RHEA:11596]

Not placed at a step:
Other members. Genes: OE88DRAFT_1633372 (A0A5C3MWD9), OE88DRAFT_1652381 (A0A5C3NEV1)

Pathway: UMP biosynthesis via de novo pathway (pyrimidine metabolism) in Heliocybe sulcata.
